Organism: Manihot esculenta
Source: MapMan bin assignment (MapMan store resource 540)

Genes assigned to this bin (2):
- LOC110627213 (V-type proton ATPase subunit C)
- LOC110613769 (V-type proton ATPase subunit C)

MapMan bin: Solute transport > primary active transport > V-type ATPase complex > peripheral V1 subcomplex > subunit C
Identifier: 24.1.1.2.3
Parent bin: Solute transport > primary active transport > V-type ATPase complex > peripheral V1 subcomplex
